Cell cycle organisation > organelle division > plastid division > ARC5-recruitment factor (PDV)
Setaria viridis, MapMan bin assignment (PLAZA 5.0)

Identifier: 13.6.1.4
Parent bin: Cell cycle organisation > organelle division > plastid division

Genes assigned to this bin (3):
- LOC117846482 (plastid division protein PDV2)
- LOC117855059 (plastid division protein PDV1)
- LOC117865187 (plastid division protein PDV1)
